Familial hyperlipidemia type 4
Organism: Mus musculus. WikiPathways WP5111.
This pathway was inferred from Homo sapiens pathway WP5111.gpml (WP5111_r141690) with a 88.0% conversion rate.
Classified as: disease pathway; hyperlipoproteinemia type IV; familial hyperlipidemia; hepatocyte

Familial hyperlipidemias are classified according to the Fredrickson classification. Type IV familial hyperlipidemia is also known as familial hypertriglyceridemia. Typ IV is mostly linked to in increased VLDL within the blood. This is from both an increased production as well as a decreased elimination of VLDL. 
The increased production is caused by mutations of GCKR. This gene inhibits glucokinase, which would lead to less triglycerides produced in the liver. These triglycerides would then increase the amount of VLDL in the blood. Mutations in GCKR would therefore lead to increased VLDL. 
A decreased elimination is caused by APOA5. APOA5 plays a role in the hydrolysis of VDLD by LPL. Mutations in this gene would therefore lead to a decrease of this hydrolysis.

How the pathway is wired (the order is not curated; it follows the arrows of the diagram):
1. Gckr -| Gck (PMID 22281838)
2. Gckr -> Familial hypertriglyceridemia (PMID 26561703, 20657596)
3. Gck -> Malonyl-CoA (PMID 22281838)
4. Malonyl-CoA => Fatty acid (catalysed by Fas; PMID 21811631)
5. Fatty acid => Acyl-CoA (catalysed by Acss1; PMID 21811631)
6. Acyl-CoA => Triglyceride (catalysed by Dgat2; PMID 21811631)
7. Triglyceride -> Pdia2:Mttp complex (dashed line; PMID 32557261)
8. Pdia2:Mttp complex -> Triglyceride (dashed line; PMID 32557261)
9. Triglyceride stimulates VLDL (PMID 22281838)
10. VLDL => IDL (catalysed by Gpihbp1:Lpl complex (itself stimulated by Apoc2 (itself catalysed by Apoa5)); PMID 26247089, 29100061)
11. VLDL => HDL (catalysed by CETP; PMID 26247089, 23055695, 24426196)
12. IDL -> Lrp1 (dashed line; transport; PMID 31676439)
13. IDL => LDL (catalysed by Lipc; PMID 26247089, 24426196)
14. IDL => HDL (catalysed by CETP; PMID 26247089, 23055695, 24426196)
15. Lrp1 -> (Cholesterol, Triglyceride, Phospholipid) (dashed line; transport; PMID 22461740)
16. LDL -> Ldlr (dashed line; transport; PMID 31676439, 22461740)
17. Ldlr -> (Cholesterol, Triglyceride, Phospholipid) (dashed line; transport; PMID 22461740)
18. HDL => VLDL (catalysed by CETP; PMID 26247089, 23055695)
19. HDL => IDL (catalysed by CETP; PMID 26247089, 23055695, 24426196)
20. Lmf1 stimulates Lpl (catalysed by Sel1l; PMID 29100061)
21. Lpl binds Gpihbp1 (dashed line; PMID 29100061)
22. Gpihbp1 => Gpihbp1:Lpl complex (PMID 29100061)
23. Familial hyperlipidemia -> Type IV
24. Type IV -> Familial hypertriglyceridemia
25. Apoa5 -> Familial hypertriglyceridemia (PMID 26561703, 20657596)
26. Cholesterol => HDL (catalysed by Lcat; PMID 28766509)
27. Lipoprotein => HDL (catalysed by Apoa2:Apoa4:Apoa1:Pltp complex; PMID 30249788, 30333156, 28766509, 32120838, 31462513)

Members (21): Dgat2, Gck, Gckr, Fas, Sel1l, Apoa2, Lrp1, Apoa4, Lipc, Apoa1, Lcat, Ldlr, Pltp, Lpl, Lmf1, Gpihbp1, Apoc2, Apoa5, Acss1, Pdia2, Mttp

Compounds: Malonyl-CoA, VLDL, Cholesterol, HDL, LDL, Lipoprotein, IDL, Fatty acid, Acyl-CoA, Triglyceride, Phospholipid

Diagram labels: Liver; Legend; Gene/protein; Metabolite
Literature for components:
- CETP: PMID 24426196
References:
- Gaudet D et al. (2014) Targeting APOC3 in the familial chylomicronemia syndrome. N Engl J Med. PMID 25470695
- Burnett JR et al. (1993) Familial Lipoprotein Lipase Deficiency . PMID 20301485
- Lucero D et al. (2020) Interleukin 10 promotes macrophage uptake of HDL and LDL by stimulating fluid-phase endocytosis. Biochim Biophys Acta Mol Cell Biol Lipids. PMID 31676439
- Chait A et al. (2000) Hypertriglyceridemia: Pathophysiology, Role of Genetics, Consequences, and Treatment . PMID 26561703
- Huang A et al. (2018) Sexually Dimorphic Regulation of EET Synthesis and Metabolism: Roles of Estrogen. Front Pharmacol. PMID 30420806
- Johansen CT et al. (2010) Excess of rare variants in genes identified by genome-wide association study of hypertriglyceridemia. Nat Genet. PMID 20657596
- Rhainds D et al. (2004) The role of scavenger receptor class B type I (SR-BI) in lipid trafficking. defining the rules for lipid traders. Int J Biochem Cell Biol. PMID 14592533
- Todur SP et al. (2013) Association of CETP and LIPC Gene Polymorphisms with HDL and LDL Sub-fraction Levels in a Group of Indian Subjects: A Cross-Sectional Study. Indian J Clin Biochem. PMID 24426196
- Jeong YS et al. (2011) Integrated expression profiling and genome-wide analysis of ChREBP targets reveals the dual role for ChREBP in glucose-regulated gene expression. PLoS One. PMID 21811631
- Boughanem H et al. (2020) Association between theAPOA2rs3813627 Single Nucleotide Polymorphism and HDL and APOA1 Levels Through BMI. Biomedicines. PMID 32120838
- Stefanutti C (2020) Lomitapide-a Microsomal Triglyceride Transfer Protein Inhibitor for Homozygous Familial Hypercholesterolemia. Curr Atheroscler Rep. PMID 32557261
- Liu M et al. (2019) N-terminal mutation of apoA-I and interaction with ABCA1 reveal mechanisms of nascent HDL biogenesis. J Lipid Res. PMID 30249788
- Ayhan H et al. (2017) SCARB1Gene Polymorphisms and HDL Subfractions in Coronary Artery Disease. In Vivo. PMID 28882953
- Go GW et al. (2012) Low-density lipoprotein receptor (LDLR) family orchestrates cholesterol homeostasis. Yale J Biol Med. PMID 22461740
- Wolska A et al. (2017) Apolipoprotein C-II: New findings related to genetics, biochemistry, and role in triglyceride metabolism. Atherosclerosis. PMID 29100061
- Tosheska Trajkovska K et al. (2017) High-density lipoprotein metabolism and reverse cholesterol transport: strategies for raising HDL cholesterol. Anatol J Cardiol. PMID 28766509
- Valenti L et al. (2012) Unraveling the genetics of fatty liver in obese children: additive effect of P446L GCKR and I148M PNPLA3 polymorphisms. Hepatology. PMID 22281838
- Obinata H et al. (2019) Identification of ApoA4 as a sphingosine 1-phosphate chaperone in ApoM- and albumin-deficient mice. J Lipid Res. PMID 31462513
- Goldberg AS et al. (2012) Cholesteryl ester transfer protein inhibitors for dyslipidemia: focus on dalcetrapib. Drug Des Devel Ther. PMID 23055695
- Feingold KR (2000) Introduction to Lipids and Lipoproteins . PMID 26247089
- Geller AS et al. (2018) Genetic and secondary causes of severe HDL deficiency and cardiovascular disease. J Lipid Res. PMID 30333156
- Pillois X et al. (2012) Constitutive inhibition of plasma CETP by apolipoprotein C1 is blunted indyslipidemic patients with coronary artery disease. J Lipid Res. PMID 22474067